Cobalamin (Cbl, vitamin B12) transport and metabolism

Organism: Saccharomyces cerevisiae
Source: Reactome R-SCE-196741

Inferred computationally, by protein orthology, from the curated human pathway; names of forms and residue numbers follow that pathway's proteins.

Evidence (PubMed): 20185591, 21114891, 19832808, 10448521, 33797888, 22547309

Part of: Metabolism of water-soluble vitamins and cofactors
Contains the pathways:
- Transport of RCbl within the body

Participating genes (sub-pathways included) (2): BPT1, YCF1